A KEGG organism pathway
Organism: Pseudorhodobacter turbinis (Prokaryotes > Bacteria > Alphaproteobacteria > Pseudorhodobacter)
Genes are placed on KEGG's reference pathway by orthology. The organism may not use every step.

Interactions and regulation (reference wiring, genes placed by orthology):
  Key: -> activation, -| inhibition, => induced expression, =| repressed expression, --- binding, -+- dissociation, ..> indirect effect, -/- lost interaction, ... state change.
  Orthophosphate is linked to the complex of pstB + pstA + pstC + EOK75_04430 [pstS] (relation type not given)
  L-Glutamine is linked to the complex of glnQ + glnP + glnH (relation type not given)
  Orthophosphoric monoester is linked to the complex of phnC + phnE + phnD (relation type not given)
  Capsular polysaccharide is linked to the complex of EOK75_08745 [kpsM]/EOK75_20615 [kpsM] + EOK75_08750 [kpsT]/EOK75_13100 [kpsT]/EOK75_20625 [kpsT] + EOK75_08740 [kpsE]/EOK75_13095 [kpsE] (relation type not given)
  4-Amino-5-hydroxymethyl-2-methylpyrimidine/N-Formyl-4-amino-5-aminomethyl-2-methylpyrimidine is linked to the complex of EOK75_06230 [thiZ] + EOK75_06220 [thiX] + EOK75_06240 [thiY] (relation type not given)
  Spermidine/Putrescine is linked to the complex of EOK75_04665 [potA]/EOK75_15355 [potA]/EOK75_15775 [potA] + EOK75_04670 [potB]/EOK75_15365 [potB]/EOK75_15770 [potB] + EOK75_04675 [potC]/EOK75_15360 [potC]/EOK75_15765 [potC] + EOK75_04680 [potD]/EOK75_18410 [potD]/EOK75_15780 [potD] (relation type not given)
  Thiamine is linked to the complex of EOK75_10850 [thiQ] + EOK75_10845 [thiP] + EOK75_10835 [thiB]/EOK75_10840 [thiB] (relation type not given)
  Fe3+ is linked to the complex of EOK75_03460 [afuC]/EOK75_08860 [afuC] + EOK75_08855 [afuB]/EOK75_20020 [afuB] + EOK75_08865 [afuA]/EOK75_12840 [afuA] (relation type not given)
  Molybdate is linked to the complex of modC + modB + modA (relation type not given)
  L-Amino acid is linked to the complex of EOK75_00030 [aapP]/EOK75_05360 [aapP] + EOK75_00025 [aapM]/EOK75_05365 [aapM] + EOK75_00020 [aapQ]/EOK75_05370 [aapQ] + EOK75_00015 [aapJ]/EOK75_05375 [aapJ] (relation type not given)
  Lipoprotein is linked to the complex of EOK75_00730 [lolD] + EOK75_00725 [lolC_E_F] (relation type not given)
  L-Arginine/L-Ornithine is linked to the complex of EOK75_01930 [aotP] + EOK75_01920 [aotQ] + EOK75_01915 [aotM] + EOK75_01925 [aotJ] (relation type not given)
  Lipopolysaccharide is linked to the complex of lptB + lptG + lptF (relation type not given)
  Heme is linked to the complex of ccmA + ccmB + EOK75_04210 [ccmC] (relation type not given)
  Maltose/Maltodextrin is linked to ugpC/EOK75_15735 [malK] (relation type not given)
  Betaine/Choline/L-Proline is linked to the complex of choV/EOK75_18020 [proV]/EOK75_10660 [proV] + choW/EOK75_18015 [proW]/EOK75_10665 [proW] + choX/EOK75_18025 [proX]/EOK75_10670 [proX] (relation type not given)
  Galactose oligosaccharide/Cyclomaltodextrin/Maltodextrin is linked to ugpC/EOK75_15735 [malK] (relation type not given)
  Hydroxyproline is linked to the complex of EOK75_17400 [lhpP] + EOK75_17405 [lhpM] + EOK75_17415 [lhpO] + EOK75_17410 [lhpN] (relation type not given)
  L-Valine/L-Leucine/L-Isoleucine is linked to the complex of EOK75_09690 [livF] group (EOK75_09690 [livF], EOK75_06155 [livF], EOK75_10565 [livF], EOK75_18745 [livF], EOK75_02900 [livF], EOK75_16245 [livF], EOK75_00155 [livF]) + EOK75_06160 [livG] group (EOK75_06160 [livG], EOK75_00150 [livG], EOK75_09695 [livG], EOK75_16250 [livG], EOK75_02905 [livG], EOK75_10540 [livG], EOK75_18750 [livG]) + EOK75_16255 [livM] group (EOK75_16255 [livM], EOK75_09700 [livM], EOK75_18730 [livM], EOK75_10555 [livM], EOK75_02890 [livM], EOK75_00145 [livM]) + EOK75_00140 [livH] group (EOK75_00140 [livH], EOK75_09705 [livH], EOK75_16260 [livH], EOK75_02895 [livH], EOK75_18735 [livH], EOK75_06165 [livH], EOK75_10545 [livH]) + EOK75_00135 [livK] group (EOK75_00135 [livK], EOK75_09710 [livK], EOK75_16265 [livK], EOK75_02910 [livK], EOK75_06170 [livK], EOK75_10560 [livK], EOK75_18740 [livK]) (relation type not given)
  Melibiose/Raffinose/Isomaltotriose is linked to ugpC (relation type not given)
  Mannitol/D-Sorbitol is linked to the complex of ugpC/EOK75_15735 [malK] + EOK75_15740 [smoG] + EOK75_15745 [smoF] + EOK75_15750 [smoE] (relation type not given)
  D-Methionine is linked to the complex of EOK75_02505 [metN] + EOK75_02510 [metI] + EOK75_02515 [metQ] (relation type not given)
  Urea is linked to the complex of urtE + urtD + urtC + urtB + urtA (relation type not given)
  Sucrose/Maltose/alpha,alpha-Trehalose is linked to the complex of EOK75_13595 [aglE] + ugpC/EOK75_13610 [aglK] + EOK75_13605 [aglG] + EOK75_13600 [aglF] (relation type not given)
  Oligopeptide is linked to the complex of EOK75_09650 [oppF] + EOK75_09655 [oppD] + EOK75_09660 [oppC] + oppB + EOK75_09670 [oppA] (relation type not given)
  Dipeptide/Heme/5-Aminolevulinate is linked to the complex of EOK75_03690 [dppF] + EOK75_03685 [dppD] + EOK75_03680 [dppC] + EOK75_03675 [dppB] + EOK75_03665 [dppA] (relation type not given)
  alpha,alpha-Trehalose/Maltose is linked to EOK75_15735 [malK] (relation type not given)
  Cellobiose is linked to ugpC (relation type not given)
  alpha-1,5-L-Arabinobiose/alpha-1,5-L-Arabinotriose/alpha-1,5-L-Arabinotetraose is linked to ugpC (relation type not given)
  Chitobiose is linked to ugpC (relation type not given)
  Phospholipid is linked to the complex of EOK75_03895 [mlaF] + EOK75_03890 [mlaE] + EOK75_03900 [mlaD] (relation type not given)
  D-Glucose/D-Mannose is linked to ugpC (relation type not given)
  Adenosine/Inosine/Uridine is linked to the complex of EOK75_15430 [bmpA]/EOK75_12745 [bmpA]/EOK75_17100 [bmpA] + EOK75_17095 [nupC]/EOK75_12760 [nupC]/EOK75_15445 [nupC] + EOK75_12750 [nupA]/EOK75_15435 [nupA]/EOK75_17085 [nupA] + EOK75_15440 [nupB]/EOK75_17090 [nupB]/EOK75_12755 [nupB] (relation type not given)
  Zinc cation is linked to the complex of EOK75_04745 [znuC] + EOK75_04740 [znuB] + EOK75_04755 [znuA] (relation type not given)
  Fe2+/Manganese is linked to the complex of EOK75_17475 [sitB] + EOK75_17465 [sitD] + EOK75_17470 [sitC] + EOK75_17480 [sitA] (relation type not given)
  AI-2/D-Ribose/D-Xylose is linked to the complex of EOK75_01460 [rbsA] + EOK75_01455 [rbsB] (relation type not given)
  Biotin is linked to the complex of EOK75_19710 [bioN] + EOK75_19715 [bioM] + EOK75_19205 [bioY]/EOK75_18515 [bioY]/EOK75_01960 [bioY] (relation type not given)
  Biotin is linked to EOK75_19205 [bioY]/EOK75_18515 [bioY]/EOK75_01960 [bioY] (relation type not given)
  sn-Glycerol 3-phosphate is linked to the complex of ugpC + ugpE + ugpA + ugpB (relation type not given)
  Glycerol is linked to the complex of EOK75_16585 [glpS] + EOK75_16570 [glpQ] + EOK75_16575 [glpP] + EOK75_16560 [glpV] + EOK75_16580 [glpT] (relation type not given)

Genes:
  EOK75_06240: ABC transporter ATP-binding protein [K15598]
  EOK75_06220: ABC transporter permease [K15599]
  EOK75_06230: ABC transporter ATP-binding protein [K15600]
  modA (EOK75_04230): molybdate ABC transporter substrate-binding protein [K02020]
  modB (EOK75_04235): molybdate ABC transporter permease subunit [K02018]
  modC (EOK75_04240): molybdenum ABC transporter ATP-binding protein [K02017; EC 7.3.2.5]
  EOK75_08865: ABC transporter substrate-binding protein [K02012]
  EOK75_12840: Fe(3+) ABC transporter substrate-binding protein [K02012]
  EOK75_08855: ABC transporter permease subunit [K02011]
  EOK75_20020: iron ABC transporter permease [K02011]
  EOK75_03460: ABC transporter ATP-binding protein [K02010; EC 7.2.2.7]
  EOK75_08860: ABC transporter ATP-binding protein [K02010; EC 7.2.2.7]
  EOK75_10835: thiamine ABC transporter substrate-binding protein [K02064]
  EOK75_10840: thiamine ABC transporter substrate binding subunit [K02064]
  EOK75_10845: thiamine/thiamine pyrophosphate ABC transporter permease ThiP [K02063]
  EOK75_10850: ATP-binding cassette domain-containing protein [K02062; EC 7.6.2.15]
  EOK75_04680: extracellular solute-binding protein [K11069]
  EOK75_18410: extracellular solute-binding protein [K11069]
  EOK75_15780: extracellular solute-binding protein [K11069]
  EOK75_04675: ABC transporter permease [K11070]
  EOK75_15360: ABC transporter permease [K11070]
  EOK75_15765: ABC transporter permease subunit [K11070]
  EOK75_04670: ABC transporter permease [K11071]
  EOK75_15365: ABC transporter permease [K11071]
  EOK75_15770: ABC transporter permease [K11071]
  EOK75_04665: ABC transporter ATP-binding protein [K11072; EC 7.6.2.11]
  EOK75_15355: ABC transporter ATP-binding protein [K11072; EC 7.6.2.11]
  EOK75_15775: ABC transporter ATP-binding protein [K11072; EC 7.6.2.11]
  EOK75_18025: glycine/betaine ABC transporter substrate-binding protein [K02002]
  choX (EOK75_12585): choline ABC transporter substrate-binding protein [K02002]
  EOK75_10670: ABC transporter substrate-binding protein [K02002]
  EOK75_18015: ABC transporter permease subunit [K02001]
  choW (EOK75_12580): choline ABC transporter permease subunit [K02001]
  EOK75_10665: ABC transporter permease subunit [K02001]
  EOK75_18020: betaine/proline/choline family ABC transporter ATP-binding protein [K02000; EC 7.6.2.9]
  choV (EOK75_12575): choline ABC transporter ATP-binding protein [K02000; EC 7.6.2.9]
  EOK75_10660: betaine/proline/choline family ABC transporter ATP-binding protein [K02000; EC 7.6.2.9]
  EOK75_15735: ABC transporter ATP-binding protein [K10111; EC 7.5.2.-]
  ugpC (EOK75_14630): sn-glycerol-3-phosphate ABC transporter ATP-binding protein UgpC [K10112; EC 7.5.2.-]
  EOK75_15750: sugar ABC transporter substrate-binding protein [K10227]
  EOK75_15745: sugar ABC transporter permease [K10228]
  EOK75_15740: carbohydrate ABC transporter permease [K10229]
  EOK75_13595: carbohydrate ABC transporter substrate-binding protein [K10232]
  EOK75_13600: sugar ABC transporter permease [K10233]
  EOK75_13605: carbohydrate ABC transporter permease [K10234]
  EOK75_13610: ABC transporter ATP-binding protein [K10235]
  EOK75_03900: MCE family protein [K02067]
  EOK75_03890: MlaE family lipid ABC transporter permease subunit [K02066]
  EOK75_03895: ABC transporter ATP-binding protein [K02065]
  EOK75_15430: BMP family ABC transporter substrate-binding protein [K07335]
  EOK75_12745: BMP family ABC transporter substrate-binding protein [K07335]
  EOK75_17100: BMP family ABC transporter substrate-binding protein [K07335]
  EOK75_15440: ABC transporter permease [K23535]
  EOK75_17090: ABC transporter permease [K23535]
  EOK75_12755: ABC transporter permease [K23535]
  EOK75_17095: ABC transporter permease [K23536]
  EOK75_12760: ABC transporter permease [K23536]
  EOK75_15445: ABC transporter permease [K23536]
  EOK75_12750: ABC transporter ATP-binding protein [K23537]
  EOK75_15435: ABC transporter ATP-binding protein [K23537]
  EOK75_17085: ABC transporter ATP-binding protein [K23537]
  EOK75_01455: sugar ABC transporter substrate-binding protein [K10439]
  EOK75_01460: sugar ABC transporter ATP-binding protein [K10441; EC 7.5.2.7]
  EOK75_16560: carbohydrate ABC transporter substrate-binding protein [K17321]
  EOK75_16575: sugar ABC transporter permease [K17322]
  EOK75_16570: carbohydrate ABC transporter permease [K17323]
  EOK75_16585: ABC transporter ATP-binding protein [K17324]
  EOK75_16580: ABC transporter ATP-binding protein [K17325]
  ugpB (EOK75_04140): sn-glycerol-3-phosphate ABC transporter substrate-binding protein UgpB [K05813]
  ugpA (EOK75_04145): sn-glycerol-3-phosphate ABC transporter permease UgpA [K05814]
  ugpE (EOK75_04150): sn-glycerol-3-phosphate ABC transporter permease UgpE [K05815]
  ugpC (EOK75_04155): sn-glycerol-3-phosphate ABC transporter ATP-binding protein UgpC [K05816; EC 7.6.2.10]
  EOK75_04430: PstS family phosphate ABC transporter substrate-binding protein [K02040]
  pstC (EOK75_04425): phosphate ABC transporter permease subunit PstC [K02037]
  pstA (EOK75_04420): phosphate ABC transporter permease PstA [K02038]
  pstB (EOK75_04415): phosphate ABC transporter ATP-binding protein [K02036; EC 7.3.2.1]
  phnD (EOK75_15065): phosphate/phosphite/phosphonate ABC transporter substrate-binding protein [K02044]
  phnD (EOK75_18530): phosphonate ABC transporter substrate-binding protein [K02044]
  phnE (EOK75_15075): phosphonate ABC transporter, permease protein PhnE [K02042]
  phnE (EOK75_15080): phosphonate ABC transporter, permease protein PhnE [K02042]
  phnE (EOK75_18535): phosphonate ABC transporter, permease protein PhnE [K02042]
  phnE (EOK75_18540): phosphonate ABC transporter, permease protein PhnE [K02042]
  phnC (EOK75_15070): phosphonate ABC transporter ATP-binding protein [K02041; EC 7.3.2.2]
  phnC (EOK75_18525): phosphonate ABC transporter ATP-binding protein [K02041; EC 7.3.2.2]
  glnH (EOK75_01465): glutamine ABC transporter substrate-binding protein GlnH [K10036]
  glnP (EOK75_01470): glutamine ABC transporter permease GlnP [K10037]
  glnQ (EOK75_01475): glutamine ABC transporter ATP-binding protein GlnQ [K10038; EC 7.4.2.1]
  EOK75_00015: amino acid ABC transporter substrate-binding protein [K09969]
  EOK75_05375: amino acid ABC transporter substrate-binding protein [K09969]
  EOK75_00020: ABC transporter permease subunit [K09970]
  EOK75_05370: ABC transporter permease subunit [K09970]
  EOK75_00025: amino acid ABC transporter permease [K09971]
  EOK75_05365: amino acid ABC transporter permease [K09971]
  EOK75_00030: amino acid ABC transporter ATP-binding protein [K09972; EC 7.4.2.1]
  EOK75_05360: amino acid ABC transporter ATP-binding protein [K09972; EC 7.4.2.1]
  EOK75_01925: ABC transporter substrate-binding protein [K10022]
  EOK75_01915: ABC transporter permease subunit [K10023]
  EOK75_01920: ABC transporter permease [K10024]
  EOK75_01930: ATP-binding cassette domain-containing protein [K10025; EC 7.4.2.1]
  EOK75_17400: transporter substrate-binding domain-containing protein [K23061]
  EOK75_17405: amino acid ABC transporter permease [K23062]
  EOK75_17410: amino acid ABC transporter permease [K23063]
  EOK75_17415: amino acid ABC transporter ATP-binding protein [K23064; EC 7.4.2.1]
  EOK75_00135: ABC transporter substrate-binding protein [K01999]
  EOK75_09710: branched-chain amino acid ABC transporter substrate-binding protein [K01999]
  EOK75_16265: branched-chain amino acid ABC transporter substrate-binding protein [K01999]
  EOK75_02910: branched-chain amino acid ABC transporter substrate-binding protein [K01999]
  EOK75_06170: amino acid-binding protein [K01999]
  EOK75_10560: ABC transporter permease [K01999]
  EOK75_18740: ABC transporter substrate-binding protein [K01999]
  EOK75_00140: branched-chain amino acid ABC transporter permease [K01997]
  EOK75_09705: branched-chain amino acid ABC transporter permease [K01997]
  EOK75_16260: branched-chain amino acid ABC transporter permease [K01997]
  EOK75_02895: branched-chain amino acid ABC transporter permease [K01997]
  EOK75_18735: branched-chain amino acid ABC transporter permease [K01997]
  EOK75_06165: branched-chain amino acid ABC transporter permease [K01997]
  EOK75_10545: branched-chain amino acid ABC transporter permease [K01997]
  EOK75_16255: branched-chain amino acid ABC transporter permease [K01998]
  EOK75_06160: branched-chain amino acid ABC transporter ATP-binding protein/permease [K01995]
  EOK75_09700: branched-chain amino acid ABC transporter permease [K01998]
  EOK75_18730: branched-chain amino acid ABC transporter permease [K01998]
  EOK75_10555: branched-chain amino acid ABC transporter permease [K01998]
  EOK75_02890: branched-chain amino acid ABC transporter permease [K01998]
  EOK75_00145: branched-chain amino acid ABC transporter permease [K01998]
  EOK75_00150: ABC transporter ATP-binding protein [K01995]
  EOK75_09695: ABC transporter ATP-binding protein [K01995]
  EOK75_16250: ATP-binding cassette domain-containing protein [K01995]
  EOK75_02905: ABC transporter ATP-binding protein [K01995]
  EOK75_10540: ABC transporter ATP-binding protein [K01995]
  EOK75_18750: ABC transporter ATP-binding protein [K01995]
  EOK75_09690: ABC transporter ATP-binding protein [K01996]
  EOK75_06155: ABC transporter ATP-binding protein [K01996]
  EOK75_10565: ABC transporter ATP-binding protein [K01996]
  EOK75_18745: ABC transporter ATP-binding protein [K01996]
  EOK75_02900: ABC transporter ATP-binding protein [K01996]
  EOK75_16245: ATP-binding cassette domain-containing protein [K01996]
  EOK75_00155: ABC transporter ATP-binding protein [K01996]
  EOK75_02515: MetQ/NlpA family ABC transporter substrate-binding protein [K02073]
  EOK75_02510: ABC transporter permease [K02072]
  EOK75_02505: ATP-binding cassette domain-containing protein [K02071]
  urtA (EOK75_02615): urea ABC transporter substrate-binding protein [K11959]
  urtB (EOK75_02610): urea ABC transporter permease subunit UrtB [K11960]
  urtC (EOK75_02605): urea ABC transporter permease subunit UrtC [K11961]
  urtD (EOK75_02600): urea ABC transporter ATP-binding protein UrtD [K11962]
  urtE (EOK75_02595): urea ABC transporter ATP-binding subunit UrtE [K11963]
  EOK75_09670: peptide ABC transporter substrate-binding protein [K15580]
  oppB (EOK75_09665): oligopeptide ABC transporter permease OppB [K15581]
  EOK75_09660: ABC transporter permease subunit [K15582]
  EOK75_09655: ATP-binding cassette domain-containing protein [K15583]
  EOK75_09650: ATP-binding cassette domain-containing protein [K10823]
  EOK75_03665: ABC transporter substrate-binding protein [K12368]
  EOK75_03675: ABC transporter permease subunit [K12369]
  EOK75_03680: ABC transporter permease subunit [K12370]
  EOK75_03685: ABC transporter ATP-binding protein [K12371]
  EOK75_03690: dipeptide ABC transporter ATP-binding protein [K12372]
  EOK75_11145: ABC transporter substrate-binding protein [K13893]
  EOK75_11150: microcin C ABC transporter permease YejB [K13894]
  EOK75_11155: ABC transporter permease [K13895]
  EOK75_11160: ABC transporter ATP-binding protein [K13896]
  EOK75_04755: zinc transporter [K09815]
  EOK75_04740: hypothetical protein [K09816]
  EOK75_04745: metal ABC transporter ATP-binding protein [K09817; EC 7.2.2.20]
  EOK75_17480: metal ABC transporter substrate-binding protein [K11604]
  EOK75_17470: metal ABC transporter permease [K11605]
  EOK75_17465: metal ABC transporter permease [K11606]
  EOK75_17475: manganese/iron ABC transporter ATP-binding protein [K11607]
  EOK75_19205: BioY family transporter [K03523]
  EOK75_18515: biotin transporter BioY [K03523]
  EOK75_01960: biotin transporter BioY [K03523]
  EOK75_19710: energy-coupling factor transporter transmembrane protein EcfT [K16783]
  EOK75_19715: ABC transporter ATP-binding protein [K16784; EC 7.6.2.-]
  EOK75_08740: capsule biosynthesis protein [K10107]
  EOK75_13095: capsule biosynthesis protein [K10107]
  EOK75_08745: ABC transporter [K09688]
  EOK75_20615: sugar ABC transporter permease [K09688]
  EOK75_08750: ABC transporter ATP-binding protein [K09689; EC 7.6.2.12]
  EOK75_13100: ATP-binding cassette domain-containing protein [K09689; EC 7.6.2.12]
  EOK75_20625: ABC transporter ATP-binding protein [K09689; EC 7.6.2.12]
  EOK75_00725: FtsX-like permease family protein [K09808]
  EOK75_00730: ABC transporter ATP-binding protein [K09810; EC 7.6.2.-]
  ccmD (EOK75_04205): heme exporter protein CcmD [K02196]
  EOK75_04210: heme ABC transporter permease [K02195]
  ccmB (EOK75_04215): heme exporter protein CcmB [K02194]
  ccmA (EOK75_04220): heme ABC exporter ATP-binding protein CcmA [K02193; EC 7.6.2.5]
  lptF (EOK75_12905): LPS export ABC transporter permease LptF [K07091]
  lptG (EOK75_12900): LPS export ABC transporter permease LptG [K11720]
  lptB (EOK75_07700): LPS export ABC transporter ATP-binding protein [K06861; EC 7.5.2.5]
  EOK75_06095: ABC transporter permease [K19341]
  EOK75_06090: ABC transporter ATP-binding protein [K19340]
  EOK75_11195: cell division protein FtsX [K09811]
  EOK75_11200: ATP-binding cassette domain-containing protein [K09812]
  EOK75_03365: ATP-binding cassette domain-containing protein [K11085; EC 7.5.2.6]
  EOK75_02590: ABC transporter ATP-binding protein/permease [K24821]
  EOK75_20365: type I secretion system permease/ATPase [K12536]
  EOK75_11105: type I secretion system permease/ATPase [K12536]
  EOK75_00325: type I secretion system permease/ATPase [K12536]
  EOK75_17900: ATP-binding cassette domain-containing protein [K16012]
  EOK75_17895: ATP-binding cassette domain-containing protein [K16013]

The pathway described above: ABC transporters - Pseudorhodobacter turbinis
KEGG pathway pseb02010
Class: Environmental Information Processing > Membrane transport

The ATP-binding cassette (ABC) transporters form one of the largest known protein families, and are widespread in bacteria, archaea, and eukaryotes. They couple ATP hydrolysis to active transport of a wide variety of substrates such as ions, sugars, lipids, sterols, peptides, proteins, and drugs. The structure of a prokaryotic ABC transporter usually consists of three components; typically two integral membrane proteins each having six transmembrane segments, two peripheral proteins that bind and hydrolyze ATP, and a periplasmic (or lipoprotein) substrate-binding protein. Many of the genes for the three components form operons as in fact observed in many bacterial and archaeal genomes. On the other hand, in a typical eukaryotic ABC transporter, the membrane spanning protein and the ATP-binding protein are fused, forming a multi-domain protein with the membrane-spanning domain (MSD) and the nucleotide-binding domain (NBD).
